Phosphatidylinositol phosphate biosynthesis in Nocardia flavorosea

Class: Phospholipid metabolism. Proteins placed by automatic annotation (unreviewed entries).

Member. Genes: HGA15_33025 (A0A846YP31)
  a CDP-1,2-diacyl-sn-glycerol + 1D-myo-inositol 3-phosphate = a 1,2-diacyl-sn-glycero-3-phospho-(1D-myo-inositol-3-phosphate) + CMP + H(+) [RHEA:60504]
  1,2-di-(9Z-octadecenoyl)-sn-glycero-3-cytidine-5'-diphosphate + 1D-myo-inositol 3-phosphate = 1,2-di-(9Z-octadecenoyl)-sn-glycero-3-phospho-(1D-myo-inositol-3-phosphate) + CMP + H(+) [RHEA:61216]
